Amino acid biosynthesis

Organism: Lathyrus sativus
Source: Plant Reactome R-LST-5655122; GO: amino acid biosynthetic process (GO:0008652)

Inferred computationally, by protein orthology, from the curated rice pathway; names of forms and residue numbers follow that pathway's proteins.

Part of: Amino acid metabolism
Sub-pathways:
- Alanine biosynthesis III
- Beta-alanine biosynthesis I
- Beta-alanine biosynthesis II
- Beta-alanine biosynthesis III
- Beta-alanine betaine biosynthesis
- Arginine biosynthesis
- Arginine biosynthesis II (acetyl cycle)
- Arginine degradation
- Asparagine biosynthesis
- Asparagine biosynthesis III
- Aspartate biosynthesis I
- Canavanine biosynthesis
- Citrulline biosynthesis
- Cysteine biosynthesis I
- Glutamate biosynthesis I
- Glutamate biosynthesis IV
- Glutamine biosynthesis I
- Glycine biosynthesis I
- Histidine biosynthesis I
- Homocysteine biosynthesis
- Homoserine biosynthesis
- Isoleucine biosynthesis from threonine
- Leucine biosynthesis
- Lysine biosynthesis I
- Lysine biosynthesis II
- Lysine biosynthesis VI
- Methionine biosynthesis II
- Ornithine biosynthesis
- Phenylalanine biosynthesis I
- Tryptophan biosynthesis
- Proline biosynthesis I
- Proline biosynthesis V (from arginine)
- Threonine biosynthesis from homoserine
- Valine biosynthesis
- Chorismate biosynthesis

Participating genes (sub-pathways included) (168): gene-LATHSAT_LOCUS10283, gene-LATHSAT_LOCUS10627, gene-LATHSAT_LOCUS10831, gene-LATHSAT_LOCUS10859, gene-LATHSAT_LOCUS11089, gene-LATHSAT_LOCUS11541, gene-LATHSAT_LOCUS11575, gene-LATHSAT_LOCUS11675, gene-LATHSAT_LOCUS11886, gene-LATHSAT_LOCUS1207, gene-LATHSAT_LOCUS1209, gene-LATHSAT_LOCUS12243, gene-LATHSAT_LOCUS12274, gene-LATHSAT_LOCUS12646, gene-LATHSAT_LOCUS1374, gene-LATHSAT_LOCUS14381, gene-LATHSAT_LOCUS14612, gene-LATHSAT_LOCUS14613, gene-LATHSAT_LOCUS14614, gene-LATHSAT_LOCUS14967, gene-LATHSAT_LOCUS15369, gene-LATHSAT_LOCUS154, gene-LATHSAT_LOCUS15446, gene-LATHSAT_LOCUS15462, gene-LATHSAT_LOCUS15508, gene-LATHSAT_LOCUS15512, gene-LATHSAT_LOCUS15707, gene-LATHSAT_LOCUS15764, gene-LATHSAT_LOCUS15844, gene-LATHSAT_LOCUS16120, gene-LATHSAT_LOCUS16359, gene-LATHSAT_LOCUS16376, gene-LATHSAT_LOCUS16582, gene-LATHSAT_LOCUS1690, gene-LATHSAT_LOCUS16975, gene-LATHSAT_LOCUS16976, gene-LATHSAT_LOCUS16977, gene-LATHSAT_LOCUS17355, gene-LATHSAT_LOCUS17696, gene-LATHSAT_LOCUS1783, gene-LATHSAT_LOCUS18276, gene-LATHSAT_LOCUS186, gene-LATHSAT_LOCUS18758, gene-LATHSAT_LOCUS18915, gene-LATHSAT_LOCUS19394, gene-LATHSAT_LOCUS19437, gene-LATHSAT_LOCUS19600, gene-LATHSAT_LOCUS19636, gene-LATHSAT_LOCUS19779, gene-LATHSAT_LOCUS19870, gene-LATHSAT_LOCUS19949, gene-LATHSAT_LOCUS19980, gene-LATHSAT_LOCUS20200, gene-LATHSAT_LOCUS20280, gene-LATHSAT_LOCUS20371, gene-LATHSAT_LOCUS20882, gene-LATHSAT_LOCUS21236, gene-LATHSAT_LOCUS21567, gene-LATHSAT_LOCUS21646, gene-LATHSAT_LOCUS21741, gene-LATHSAT_LOCUS22153, gene-LATHSAT_LOCUS22261, gene-LATHSAT_LOCUS22742, gene-LATHSAT_LOCUS22774, gene-LATHSAT_LOCUS22990, gene-LATHSAT_LOCUS23210, gene-LATHSAT_LOCUS23307, gene-LATHSAT_LOCUS23601, gene-LATHSAT_LOCUS23903, gene-LATHSAT_LOCUS24155, gene-LATHSAT_LOCUS24241, gene-LATHSAT_LOCUS24247, gene-LATHSAT_LOCUS24303, gene-LATHSAT_LOCUS2479, gene-LATHSAT_LOCUS24943, gene-LATHSAT_LOCUS25661, gene-LATHSAT_LOCUS2567, gene-LATHSAT_LOCUS2571, gene-LATHSAT_LOCUS25997, gene-LATHSAT_LOCUS26094, gene-LATHSAT_LOCUS26122, gene-LATHSAT_LOCUS26126, gene-LATHSAT_LOCUS26135, gene-LATHSAT_LOCUS26136, gene-LATHSAT_LOCUS26603, gene-LATHSAT_LOCUS2665, gene-LATHSAT_LOCUS2666, gene-LATHSAT_LOCUS26762, gene-LATHSAT_LOCUS26868, gene-LATHSAT_LOCUS26990, gene-LATHSAT_LOCUS27190, gene-LATHSAT_LOCUS27193, gene-LATHSAT_LOCUS27262, gene-LATHSAT_LOCUS27360, gene-LATHSAT_LOCUS27374, gene-LATHSAT_LOCUS27381, gene-LATHSAT_LOCUS2808, gene-LATHSAT_LOCUS28089, gene-LATHSAT_LOCUS29243, gene-LATHSAT_LOCUS29268, gene-LATHSAT_LOCUS29275, gene-LATHSAT_LOCUS2947, gene-LATHSAT_LOCUS2951, gene-LATHSAT_LOCUS29678, gene-LATHSAT_LOCUS29680, gene-LATHSAT_LOCUS29859, gene-LATHSAT_LOCUS29961, gene-LATHSAT_LOCUS30009, gene-LATHSAT_LOCUS30010, gene-LATHSAT_LOCUS30226, gene-LATHSAT_LOCUS30362, gene-LATHSAT_LOCUS30465, gene-LATHSAT_LOCUS30665, gene-LATHSAT_LOCUS30803, gene-LATHSAT_LOCUS3081, gene-LATHSAT_LOCUS30815, gene-LATHSAT_LOCUS30845, gene-LATHSAT_LOCUS30846, gene-LATHSAT_LOCUS31587, gene-LATHSAT_LOCUS3184, gene-LATHSAT_LOCUS3601, gene-LATHSAT_LOCUS3849, gene-LATHSAT_LOCUS3861, gene-LATHSAT_LOCUS40, gene-LATHSAT_LOCUS4208, gene-LATHSAT_LOCUS4336, gene-LATHSAT_LOCUS4390, gene-LATHSAT_LOCUS483, gene-LATHSAT_LOCUS4961, gene-LATHSAT_LOCUS4962, gene-LATHSAT_LOCUS5366, gene-LATHSAT_LOCUS5452, gene-LATHSAT_LOCUS5986, gene-LATHSAT_LOCUS61, gene-LATHSAT_LOCUS7162, gene-LATHSAT_LOCUS7231, gene-LATHSAT_LOCUS7286, gene-LATHSAT_LOCUS7597, gene-LATHSAT_LOCUS7822, gene-LATHSAT_LOCUS7824, gene-LATHSAT_LOCUS793, gene-LATHSAT_LOCUS7997, gene-LATHSAT_LOCUS8061, gene-LATHSAT_LOCUS8062, gene-LATHSAT_LOCUS8196, gene-LATHSAT_LOCUS8198, gene-LATHSAT_LOCUS8284, gene-LATHSAT_LOCUS836, gene-LATHSAT_LOCUS837, gene-LATHSAT_LOCUS8625, gene-LATHSAT_LOCUS8656, gene-LATHSAT_LOCUS8657, gene-LATHSAT_LOCUS8664, gene-LATHSAT_LOCUS8673, gene-LATHSAT_LOCUS8683, gene-LATHSAT_LOCUS869, gene-LATHSAT_LOCUS8703, gene-LATHSAT_LOCUS8948, gene-LATHSAT_LOCUS8949, gene-LATHSAT_LOCUS8950, gene-LATHSAT_LOCUS9068, gene-LATHSAT_LOCUS9074, gene-LATHSAT_LOCUS9087, gene-LATHSAT_LOCUS9121, gene-LATHSAT_LOCUS9122, gene-LATHSAT_LOCUS9338, gene-LATHSAT_LOCUS9404, gene-LATHSAT_LOCUS9832